A KEGG organism pathway
Organism: Mycolicibacterium insubricum (Prokaryotes > Bacteria > Actinomycetota > Mycolicibacterium)
Genes are placed on KEGG's reference pathway by orthology. The organism may not use every step.

## Genes
* MINS_r00030: 16S ribosomal RNA [K01977]
* MINS_r00060: 16S ribosomal RNA [K01977]
* MINS_r00020: 23S ribosomal RNA [K01980]
* MINS_r00050: 23S ribosomal RNA [K01980]
* MINS_r00010: 5S ribosomal RNA [K01985]
* MINS_r00040: 5S ribosomal RNA [K01985]
* rpsA (MINS_25630): 30S ribosomal protein S1 [K02945]
* rpsB (MINS_20920): 30S ribosomal protein S2 [K02967]
* rpsC (MINS_13520): 30S ribosomal protein S3 [K02982]
* rpsD (MINS_14440): 30S ribosomal protein S4 [K02986]
* MINS_13840: hypothetical protein [K02988]
* rpsF (MINS_05790): 30S ribosomal protein S6 [K02990]
* rpsG (MINS_13130): 30S ribosomal protein S7 [K02992]
* rpsH (MINS_13810): 30S ribosomal protein S8 [K02994]
* rpsI (MINS_14660): 30S ribosomal protein S9 [K02996]
* rpsJ (MINS_13450): 30S ribosomal protein S10 [K02946]
* rpsK (MINS_14430): 30S ribosomal protein S11 [K02948]
* rpsL (MINS_13120): 30S ribosomal protein S12 [K02950]
* rpsM (MINS_14420): 30S ribosomal protein S13 [K02952]
* rpsN (MINS_13720): 30S ribosomal protein S14 [K02954]
* rpsZ (MINS_13800): 30S ribosomal protein S14 type Z [K02954]
* rpsO (MINS_21710): 30S ribosomal protein S15 [K02956]
* rpsP (MINS_20430): 30S ribosomal protein S16 [K02959]
* rpsQ (MINS_13550): 30S ribosomal protein S17 [K02961]
* rpsR2_1 (MINS_05810): 30S ribosomal protein S18 2 [K02963]
* rpsR2_2 (MINS_13730): 30S ribosomal protein S18 2 [K02963]
* rpsS (MINS_13500): 30S ribosomal protein S19 [K02965]
* rpsT (MINS_33420): 30S ribosomal protein S20 [K02968]
* rplA (MINS_12850): 50S ribosomal protein L1 [K02863]
* rplB (MINS_13490): 50S ribosomal protein L2 [K02886]
* rplC (MINS_13460): 50S ribosomal protein L3 [K02906]
* rplD (MINS_13470): 50S ribosomal protein L4 [K02926]
* rplE (MINS_13790): 50S ribosomal protein L5 [K02931]
* rplF (MINS_13820): 50S ribosomal protein L6 [K02933]
* rplI (MINS_05820): 50S ribosomal protein L9 [K02939]
* rplJ (MINS_12940): 50S ribosomal protein L10 [K02864]
* rplK (MINS_12840): 50S ribosomal protein L11 [K02867]
* rplL (MINS_12950): 50S ribosomal protein L7/L12 [K02935]
* rplM (MINS_14650): 50S ribosomal protein L13 [K02871]
* rplN (MINS_13770): 50S ribosomal protein L14 [K02874]
* rplO (MINS_13860): 50S ribosomal protein L15 [K02876]
* rplP (MINS_13530): 50S ribosomal protein L16 [K02878]
* MINS_14460: hypothetical protein [K02879]
* rplR (MINS_13830): 50S ribosomal protein L18 [K02881]
* rplS (MINS_20480): 50S ribosomal protein L19 [K02884]
* rplT (MINS_29480): 50S ribosomal protein L20 [K02887]
* rplU (MINS_33640): 50S ribosomal protein L21 [K02888]
* rplV (MINS_13510): 50S ribosomal protein L22 [K02890]
* rplW (MINS_13480): 50S ribosomal protein L23 [K02892]
* rplX (MINS_13780): 50S ribosomal protein L24 [K02895]
* rplY (MINS_39280): 50S ribosomal protein L25 [K02897]
* rpmA (MINS_33630): 50S ribosomal protein L27 [K02899]
* rpmB2 (MINS_13700): 50S ribosomal protein L28-2 [K02902]
* rpmB (MINS_20100): 50S ribosomal protein L28 [K02902]
* rpmC (MINS_13540): 50S ribosomal protein L29 [K02904]
* rpmD (MINS_13850): 50S ribosomal protein L30 [K02907]
* rpmE (MINS_36590): 50S ribosomal protein L31 [K02909]
* rpmF (MINS_39830): 50S ribosomal protein L32 [K02911]
* rpmG2 (MINS_12780): 50S ribosomal protein L33 2 [K02913]
* rpmG1 (MINS_13710): 50S ribosomal protein L33 1 [K02913]
* rpmI (MINS_29490): 50S ribosomal protein L35 [K02916]

Name of this pathway: Ribosome - Mycolicibacterium insubricum
KEGG pathway mij03010
Class: Genetic Information Processing > Translation
